One subsystem of EMBL GEMs Siphonobacter aquaeclarae DSM 21668, a genome-scale metabolic model of Siphonobacter aquaeclarae DSM 21668: 3 reactions and 2 genes.
The model file names no subsystems; reactions are grouped by the subsystem or pathway that their identifiers have in BiGG, VMH, KEGG or MetaCyc, so a group may be only a fragment of its pathway.

1. Fatty acid  CoA ligase  hexadecanoate, EC 6.2.1.3
   ATP + Coenzyme A + Hexadecanoate (n-C16:0) → AMP + Palmitoyl-CoA (n-C16:0CoA) + Diphosphate  (cytosol)
   Genes: WP_093199151.1 or WP_093199895.1

2. Fatty acid  CoA ligase  hexadecenoate
   ATP + Coenzyme A + Hexadecenoate (n-C16:1) → AMP + Hexadecenoyl-CoA (n-C16:1CoA) + Diphosphate  (cytosol)
   Genes: WP_093199151.1

3. Fatty acid  CoA ligase  octadecenoate
   ATP + Coenzyme A + Octadecenoate (n-C18:1) → AMP + Octadecenoyl-CoA (n-C18:1CoA) + Diphosphate  (cytosol)
   Genes: WP_093199151.1

Genes: WP_093199151.1, WP_093199895.1

Subsystem: Fatty acid activation